# Vesicle trafficking > multi-pathway trafficking regulation > vesicle tethering > Golgin-mediated tethering > golgin (GC1)

Organism: Zea mays
Source: MapMan bin assignment (MapMan store resource 537)

Genes assigned to this bin (2):
- LOC100382765 (uncharacterized LOC100382765)
- LOC103636659 (golgin-84)

Identifier: 22.5.2.10.3
Parent bin: Vesicle trafficking > multi-pathway trafficking regulation > vesicle tethering > Golgin-mediated tethering
